Heme O biosynthesis in Paramagnetospirillum magnetotacticum MS-1

Class: Porphyrin-containing compound metabolism. Proteins placed by automatic annotation (unreviewed entries).

Sub-pathway: heme O from protoheme
Step 1 of 1: heme o synthase (EC 2.5.1.141). Genes: ctaB (CCC_02140, A0A0C2YVG0), ctaB (CCC_03346, A0A0C2YVK2)
  heme b + (2E,6E)-farnesyl diphosphate + H2O = Fe(II)-heme o + diphosphate [RHEA:28070]
